Xanthomonas vasicola pv. vasculorum SAM119
==========================================

Carbohydrate-active enzymes of this genome, by CAZy family (locus or protein name [GenBank protein]).
Taxonomy ID: 325776
Lineage: cellular organisms; Bacteria; Pseudomonadati; Pseudomonadota; Gammaproteobacteria; Lysobacterales; Lysobacteraceae; Xanthomonas; Xanthomonas vasicola
Glycoside Hydrolases (GH) in 86 proteins; GlycosylTransferases (GT) in 45 proteins; Polysaccharide Lyases (PL) in 3 proteins; Carbohydrate Esterases (CE) in 7 proteins; Carbohydrate-Binding Modules (CBM) in 14 proteins

GH1 (1): C7V42_19220 [AVQ08412.1]
GH2 (3): C7V42_03775 [AVQ05876.1]; C7V42_07080 [AVQ06405.1]; C7V42_15675 [AVQ07832.1]
GH3 (6): C7V42_21610 [AVQ08803.1]; C7V42_19905 [AVQ08525.1]; C7V42_12995 [AVQ07390.1]; C7V42_07880 [AVQ06544.1]; C7V42_15695 [AVQ07836.1]; C7V42_07220 [AVQ06430.1]
GH5 (5): C7V42_01700 [AVQ08944.1]; C7V42_12970 [AVQ07386.1]; C7V42_00140 [AVQ05312.1]; C7V42_00130 [AVQ05311.1]; C7V42_00145 [AVQ05313.1]
GH5+CBM2 (1): C7V42_03285 [AVQ05795.1]
GH5+CBM63 (1): C7V42_03205 [AVQ05783.1]
GH6 (1): C7V42_03585 [AVQ05843.1]
GH9 (1): C7V42_09615 [AVQ06826.1]
GH10 (2): C7V42_21710 [AVQ08816.1]; C7V42_21685 [AVQ09252.1]
GH12 (1): C7V42_18140 [AVQ09188.1]
GH13 (4): C7V42_18055 [AVQ08219.1]; C7V42_00560 (TreS) [AVQ05376.1]; C7V42_02175 (TreY) [AVQ05636.1]; C7V42_00555 [AVQ05375.1]
GH15 (3): C7V42_20870 [AVQ08685.1]; C7V42_06210 [AVQ06262.1]; C7V42_16490 [AVQ07963.1]
GH18 (1): C7V42_15660 [AVQ09150.1]
GH23 (3): C7V42_09990 [AVQ06890.1]; C7V42_13910 [AVQ07544.1]; C7V42_03850 [AVQ05889.1]
GH23+CBM50 (1): C7V42_05740 [AVQ06188.1]
GH28 (1): C7V42_03625 [AVQ05848.1]
GH29 (2): C7V42_15655 [AVQ07831.1]; C7V42_07070 [AVQ06403.1]
GH30 (1): C7V42_06205 [AVQ09012.1]
GH31 (1): C7V42_13095 [AVQ07408.1]
GH33 (1): C7V42_15790 [AVQ07853.1]
GH35 (3): C7V42_13100 [AVQ09114.1]; C7V42_15765 [AVQ07848.1]; C7V42_09480 [AVQ06805.1]
GH37 (1): C7V42_03245 (TreA) [AVQ05788.1]
GH43 (2): C7V42_21735 [AVQ08819.1]; C7V42_09520 [AVQ06812.1]
GH43+CBM91 (1): C7V42_00610 [AVQ05385.1]
GH51 (1): C7V42_06955 [AVQ06382.1]
GH53 (2): C7V42_07085 [AVQ06406.1]; C7V42_03005 [AVQ05754.1]
GH67 (1): C7V42_21590 [AVQ08800.1]
GH73 (1): C7V42_12060 (FlgJ) [AVQ07233.1]
GH74 (1): C7V42_13110 [AVQ07410.1]
GH77 (1): C7V42_02170 [AVQ05635.1]
GH84 (1): C7V42_20215 [AVQ08577.1]
GH89 (1): C7V42_03780 [AVQ05877.1]
GH92 (4): C7V42_22235 [AVQ08896.1]; C7V42_17895 [AVQ08196.1]; C7V42_06260 [AVQ06269.1]; C7V42_15760 [AVQ07847.1]
GH94 (1): C7V42_21410 [AVQ08771.1]
GH95 (1): C7V42_13090 [AVQ07407.1]
GH97 (1): C7V42_17085 [AVQ08061.1]
GH98+CBM35 (1): C7V42_04535 [AVQ08989.1]
GH103 (3): C7V42_21905 [AVQ08841.1]; C7V42_00665 [AVQ05396.1]; C7V42_03630 (MltB) [AVQ05849.1]
GH113 (1): C7V42_04070 [AVQ05922.1]
GH115 (1): C7V42_21405 [AVQ08770.1]
GH121 (1): C7V42_09515 [AVQ06811.1]
GH125 (1): C7V42_15755 [AVQ07846.1]
GH144 (1): C7V42_10605 [AVQ06992.1]
GH146 (1): C7V42_09545 [AVQ06816.1]
GH158 (1): C7V42_04410 [AVQ05977.1]
GH186 (1): C7V42_21840 [AVQ09257.1]
GHnc (5): C7V42_13500 [AVQ09124.1]; C7V42_18625 [AVQ08311.1]; C7V42_02105 [AVQ05622.1]; C7V42_05955 (MltG) [AVQ06224.1]; C7V42_03635 [AVQ05850.1]
GT1 (2): C7V42_20165 [AVQ08569.1]; C7V42_09340 [AVQ06782.1]
GT2 (11): C7V42_20105 [AVQ08558.1]; C7V42_20900 [AVQ08690.1]; C7V42_04060 [AVQ05920.1]; C7V42_09085 [AVQ06743.1]; C7V42_03825 (PgaC) [AVQ05885.1]; C7V42_03315 [AVQ05798.1]; C7V42_19065 [AVQ08387.1]; C7V42_15530 [AVQ07806.1]; C7V42_19510 [AVQ08456.1]; C7V42_04050 [AVQ05918.1]; C7V42_09330 [AVQ06780.1]
GT2+GT2 (1): C7V42_12165 [AVQ07253.1]
GT2+GTnc (1): C7V42_15905 [AVQ07872.1]
GT4 (7): C7V42_09115 [AVQ06747.1]; C7V42_19210 [AVQ08410.1]; C7V42_09120 [AVQ06748.1]; C7V42_09275 [AVQ06772.1]; C7V42_17885 [AVQ08194.1]; C7V42_05605 [AVQ06171.1]; C7V42_18475 [AVQ08285.1]
GT4+GT4 (1): C7V42_18445 [AVQ09195.1]
GT5 (1): C7V42_02155 [AVQ05632.1]
GT19 (1): C7V42_07655 [AVQ06505.1]
GT20 (1): C7V42_16495 (OtsA) [AVQ07964.1]
GT25 (1): C7V42_00910 [AVQ05436.1]
GT26 (1): C7V42_09300 [AVQ09058.1]
GT28 (1): C7V42_04340 (MurG) [AVQ05964.1]
GT30 (1): C7V42_17865 [AVQ08191.1]
GT32 (1): C7V42_09640 [AVQ06829.1]
GT41 (1): C7V42_05100 [AVQ06087.1]
GT51 (4): C7V42_17445 [AVQ09174.1]; C7V42_15895 (MrcB) [AVQ07871.1]; C7V42_06060 (PbpC) [AVQ06242.1]; C7V42_15535 [AVQ07807.1]
GT70 (1): C7V42_09290 [AVQ06775.1]
GT94 (1): C7V42_09280 [AVQ06773.1]
GT119 (2): C7V42_04335 (FtsW) [AVQ05963.1]; C7V42_03570 [AVQ05841.1]
GT121 (2): C7V42_19515 [AVQ08457.1]; C7V42_17880 [AVQ08193.1]
GTnc (2): C7V42_18190 [AVQ08237.1]; C7V42_04020 [AVQ05913.1]
PL1 (2): C7V42_15260 (fragment) [AVQ07764.1]; C7V42_15265 (fragment) [AVQ07765.1]
PL4 (1): C7V42_18135 [AVQ09187.1]
CE4 (1): C7V42_01350 (PuuE) [AVQ05507.1]
CE4+GH153 (1): C7V42_03830 (PgaB) [AVQ05886.1]
CE9 (1): C7V42_03810 (NagA) [AVQ05883.1]
CE11 (1): C7V42_04370 [AVQ05970.1]
CE12 (1): C7V42_00635 [AVQ05390.1]
CE20 (2): C7V42_21595 [AVQ08801.1]; C7V42_13105 [AVQ07409.1]
CBM32 (1): C7V42_10625 [AVQ06996.1]
CBM48+GH13 (5): C7V42_02165 (TreZ) [AVQ05634.1]; C7V42_02185 (GlgX) [AVQ05638.1]; C7V42_16630 (GlgX) [AVQ07988.1]; C7V42_02160 [AVQ05633.1]; C7V42_00565 [AVQ05377.1]
CBM50 (3): C7V42_19540 [AVQ08462.1]; C7V42_13345 [AVQ09120.1]; C7V42_19770 [AVQ08500.1]